Ligand: C1QL3
Organism: Canis lupus familiaris

Receptors in cell-cell communication lists:
1. ADGRB3: listed by ConnectomeDB2025; inferred from the human pair; PMID 21262840, 33337553